Organism: Methanosphaerula palustris E1-9c, genome GCF_000021965.1 (Euryarchaeota); 4 of 9 orthologous groups of one pathway present.

- FolE2, GTP cyclohydrolase II (COG1469; EC 3.5.4.16): MPAL_RS00430 (WP_012616796.1, 317 aa)
  GTP + H2O = 7,8-dihydroneopterin 3'-triphosphate + formate + H(+)
- NIF3, GTP cyclohydrolase II (COG0327; EC 3.5.4.16): MPAL_RS06465 (WP_012617942.1, 238 aa)
  GTP + H2O = 7,8-dihydroneopterin 3'-triphosphate + formate + H(+)
- FolP, Dihydropteroate synthase (COG0294; EC 2.5.1.15): MPAL_RS03765 (WP_012617426.1, 270 aa), MPAL_RS13550 (WP_012619295.1, 471 aa)
  (7,8-dihydropterin-6-yl)methyl diphosphate + 4-aminobenzoate = 7,8-dihydropteroate + diphosphate
- FolA, Dihydrofolate reductase (COG0262; EC 1.5.1.3): MPAL_RS04430 (WP_012617555.1, 180 aa), MPAL_RS05495 (WP_012617766.1, 187 aa), MPAL_RS07035 (WP_012618057.1, 193 aa)
  (6S)-5,6,7,8-tetrahydrofolate + NADP(+) = 7,8-dihydrofolate + NADPH + H(+)
Not found in this genome: FolE (COG0302), PhoA (COG1785), FolB (COG1539), FolK (COG0801), FolC (COG0285)

Pathway or system: Folate biosynthesis.
